Organism: Sus scrofa

Ligands in cell-cell communication lists:
1. IL29: listed by ConnectomeDB2025; inferred from the human pair; PMID 12469119, 28329704
2. LOC102161030: listed by ConnectomeDB2025; inferred from the human pair; PMID 26134097

Receptor: IFNLR1